7,8-dihydroneopterin triphosphate biosynthesis in Glycomyces terrestris

Class: Cofactor biosynthesis. Proteins placed by automatic annotation (unreviewed entries).

Sub-pathway: 7,8-dihydroneopterin triphosphate from GTP
Step 1 of 1: GTP cyclohydrolase I (EC 3.5.4.16). Genes: folE (EIW28_21880, A0A426USQ9), folE (EIW28_00085, A0A426V2X6)
  GTP + H2O = 7,8-dihydroneopterin 3'-triphosphate + formate + H(+) [RHEA:17473]
